Pathway: Alzheimer disease - Panthera pardus (leopard)
KEGG pathway ppad05010
Organism: Panthera pardus (leopard) (Eukaryotes > Animals > Mammals > Carnivora)
Genes are placed on KEGG's reference pathway by orthology. The organism may not use every step.
Class: Human Diseases > Neurodegenerative disease

Interactions and regulation (reference wiring, genes placed by orthology)
* Key: -> activation, -| inhibition, => induced expression, =| repressed expression, --- binding, -+- dissociation, ..> indirect effect, -/- lost interaction, ... state change.
* APP --- NAE1; APBB1
* APP -| GAPDH group (GAPDH, 109253639 [GAPDH], 109261880 [GAPDH], 109272914 [GAPDH])
* MAPT -| ND1 group (ND1, ND2, ND3, ND4, ND4L, ND5, ND6, NDUFV1, NDUFV2, NDUFV3, NDUFA1, NDUFA2, NDUFA3, COXFA4, COXFA4L2, NDUFA5, NDUFA6, NDUFA7, NDUFA8, NDUFA9, NDUFA10, NDUFAB1, NDUFA11, NDUFA12, NDUFA13, NDUFB1, NDUFB2, NDUFB3, NDUFB4, NDUFB5, NDUFB6, NDUFB7, NDUFB8, NDUFB9, NDUFB10, NDUFB11, NDUFS1, NDUFS2, NDUFS3, NDUFS4, NDUFS5, NDUFS6, NDUFS7, NDUFS8, NDUFC1, NDUFC2)
* Manganese(2+) -| SDHA group (SDHA, SDHB, SDHC, SDHD)
* RTN3/RTN4 -| BACE1/BACE2
* Hg -| MME
* the complex of APOE + LPL -> LRP1
* Amyloid beta protein 40/Amyloid beta protein 42 -> PPID
* Amyloid beta protein 40/Amyloid beta protein 42 -| COX3 group (COX3, COX1, COX2, COX7A2L, 109245584 [COX4], 109272593 [COX4], 109252223 [COX5A], 109262678 [COX5A], 109247133 [COX5B], 109273931 [COX5B], 109261012 [COX6A], 109267662 [COX6A], 109277532 [COX6A], 109251499 [COX6B], 109259941 [COX6B], 109278211 [COX6B], 109278022 [COX6C], 109251497 [COX7A], 109261722 [COX7A], 109263306 [COX7A], 109245506 [COX7B], 109258957 [COX7B], 109274895 [COX7C], 109246642 [COX8]); HSD17B10
* PPID -> VDAC1 group (VDAC1, VDAC2, VDAC3, SLC25A31, SLC25A5, SLC25A4, SLC25A6, PPIF)
* 109269619 [CYC] -> CASP9
* CASP9 -> CASP3
* APAF1 -> CASP9
* Amyloid beta protein 40/Amyloid beta protein 42 -> FAS/TNFRSF1A; CHRM1 group (CHRM1, CHRM3, CHRM5, GRM5); AGER; GRIN1 group (GRIN1, GRIN2A, GRIN2B, GRIN2C, GRIN2D); CACNA1C group (CACNA1C, CACNA1D, CACNA1F, CACNA1S); CHRNA7
* Amyloid beta protein 40/Amyloid beta protein 42 -> DKK2/DKK1/DKK4 (indirect effect)
* CHRM1 group -> GNAQ
* GNAQ -> PLCB3 group (PLCB3, PLCB2, PLCB4, PLCB1)
* PLCB3 group -> D-myo-Inositol 1,4,5-trisphosphate
* D-myo-Inositol 1,4,5-trisphosphate -> ITPR1/ITPR2/ITPR3
* FAS/TNFRSF1A -> FADD
* FADD -> CASP8
* CASP8 -> BID; CASP3
* DKK2/DKK1/DKK4 -| WNT1 group (WNT1, WNT2, WNT2B, WNT3A, WNT3, WNT4, WNT5B, WNT5A, WNT6, WNT7A, WNT7B, WNT8A, WNT8B, WNT9A, WNT9B, WNT10B, WNT10A, WNT11, WNT16)
* WNT1 group -> the complex of LRP5/LRP6 + FZD7 group (FZD7, FZD1, FZD2, FZD3, FZD4, FZD5, FZD8, FZD6, FZD9, FZD10, 109276176 [FZD5_8])
* the complex of LRP5/LRP6 + FZD7 group -> DVL2/DVL1/DVL3
* DVL2/DVL1/DVL3 -| GSK3B
* GSK3B -> MAPT (phosphorylation)
* GSK3B -| CTNNB1 (phosphorylation)
* MAPT -| TUBA1B group (TUBA1B, TUBAL3, TUBA8, 109249064 [TUBA], 109249287 [TUBA], 109253878 [TUBA], 109256498 [TUBA], 109258604 [TUBA], 109261661 [TUBA], 109265033 [TUBA]); TUBB2B group (TUBB2B, TUBB2A, TUBB, TUBB1, TUBB4A, TUBB6, TUBB4B, 109245713 [TUBB])
* AGER -> NOX1/CYBB/NOX4; HRAS/KRAS/NRAS
* HRAS/KRAS/NRAS -> ARAF/BRAF/RAF1
* ARAF/BRAF/RAF1 -> MAP2K1/MAP2K2 (phosphorylation)
* MAP2K1/MAP2K2 -> MAPK1/MAPK3 (phosphorylation)
* NOX1/CYBB/NOX4 -> Superoxide
* Superoxide -> RELA/NFKB1
* RELA/NFKB1 => NOS2; PTGS2; TNF; IL6; IL1A/IL1B; CSF1
* Calcium cation -> PPP3CA group (PPP3CA, PPP3CC, PPP3R1, PPP3R2); NOS1; CAPN1/CAPN2; CALM2 group (CALM2, CALM3, CALML4, CALML6, CALM1, 109257442 [CALM], 109262226 [CALM], 109273783 [CALM], 109273784 [CALM], 109273854 [CALM])
* Calcium cation -> MAPK1/MAPK3 (indirect effect)
* MAPK1/MAPK3 -> CASP3
* CALM2 group -> PPP3CA group
* PPP3CA group -> BAD (dephosphorylation)
* PPP3CA group -> GSK3B
* GSK3B -> ARAF/BRAF/RAF1; MAP2K1/MAP2K2 (phosphorylation)
* NOS1 -> Nitric oxide
* CAPN1/CAPN2 -> CDK5R1
* PSEN1/PSEN2 -> RYR3; ITPR1/ITPR2/ITPR3
* PSEN1/PSEN2 -| EIF2AK3; ERN1
* PSEN1/PSEN2 -| ATF6 (indirect effect)
* EIF2AK3 -> EIF2S1
* EIF2S1 -> ATF4
* ATF4 => DDIT3
* ERN1 -> XBP1
* ERN1 --- TRAF2
* TRAF2 -> MAP3K5
* MAP3K5 -> MAP2K7 (phosphorylation)
* MAP2K7 -> MAPK8/MAPK10/MAPK9 (phosphorylation)
* ATF6 => XBP1; DDIT3
* Amyloid beta protein 40/Amyloid beta protein 42 -| the complex of PSMA6 group (PSMA6, PSMA2, PSMA4, PSMA7, PSMA8, PSMA5, PSMA1, PSMA3, PSMB6, PSMB7, PSMB3, PSMB2, PSMB5, PSMB1, PSMB4) + PSMC2 group (PSMC2, PSMC1, PSMC4, PSMC6, PSMC3, PSMC5, PSMD2, PSMD1, PSMD3, PSMD9, PSMD12, PSMD11, PSMD6, PSMD7, PSMD13, PSMD4, PSMD14, PSMD8, ADRM1, 109263230 [SHFM1])
* 109258466 [CASP12] -> CASP3
* Zinc cation -> GSK3B
* Amyloid beta protein 40/Amyloid beta protein 42 -> MAP3K5
* Fe2+ -> CDK5
* CDK5 -> GSK3B
* CDK5 -> MAPT (phosphorylation)
* CDK5R1 -> MAPT (phosphorylation)
* CASP3 -> MAPT
* CASP7 -> MAPT
* PSEN1 -> GSK3B
* GSK3B -| KIF5A group (KIF5A, KIF5C, KIF5B, KLC2, KLC3, KLC1, KLC4) (phosphorylation)
* [Protein]-N(epsilon)-(carboxymethyl)lysine/[Protein]-N(epsilon)-(carboxyethyl)lysine/[Protein]-pyrraline -> AGER
* AMBRA1 -> BECN2/BECN1 (phosphorylation)
* TNF -> TNFRSF1A
* INS -> INSR
* INSR -> IRS1 group (IRS1, IRS2, IRS4, 109251297 [IRS3]) (phosphorylation)
* IRS1 group -> PIK3CB group (PIK3CB, PIK3CD, PIK3CA, PIK3R2, PIK3R3, PIK3R1)
* PIK3CB group -> Phosphatidylinositol-3,4,5-trisphosphate
* Phosphatidylinositol-3,4,5-trisphosphate -> AKT3/AKT2/AKT1
* EIF2AK2 -| IRS1 group (phosphorylation)
* MAPK8/MAPK10/MAPK9 -| IRS1 group (phosphorylation)
* CHUK group (CHUK, IKBKB, IKBKG, 109261721 [IKBKG]) -| IRS1 group (phosphorylation)
* MTOR -| the complex of ULK1/ULK2 + ATG13 + RB1CC1 + ATG101 (phosphorylation)
* the complex of BECN2/BECN1 + PIK3R4 + PIK3C3 + ATG14 + NRBF2 -> 1-Phosphatidyl-1D-myo-inositol 3-phosphate
* 1-Phosphatidyl-1D-myo-inositol 3-phosphate -> WIPI2/WIPI1
* ATG2A/ATG2B --- WIPI2/WIPI1

Genes
* 109253639: glyceraldehyde-3-phosphate dehydrogenase-like [K00134; EC 1.2.1.12]
* 109261880: glyceraldehyde-3-phosphate dehydrogenase-like [K00134; EC 1.2.1.12]
* 109272914: glyceraldehyde-3-phosphate dehydrogenase-like [K00134; EC 1.2.1.12]
* GAPDH (109276130): glyceraldehyde-3-phosphate dehydrogenase [K00134; EC 1.2.1.12]
* WNT2 (109248384): protein Wnt-2 [K00182]
* WNT2B (109272063): protein Wnt-2b [K00182]
* SDHA (109260209): succinate dehydrogenase [ubiquinone] flavoprotein subunit, mitochondrial isoform X1 [K00234; EC 1.3.5.1]
* SDHB (109274188): succinate dehydrogenase [ubiquinone] iron-sulfur subunit, mitochondrial [K00235; EC 1.3.5.1]
* SDHC (109257257): succinate dehydrogenase cytochrome b560 subunit, mitochondrial isoform X1 [K00236]
* SDHD (109278657): succinate dehydrogenase [ubiquinone] cytochrome b small subunit, mitochondrial [K00237]
* WNT3A (109259603): protein Wnt-3a [K00312]
* WNT3 (109259748): proto-oncogene Wnt-3 isoform X1 [K00312]
* WNT4 (109274277): protein Wnt-4 isoform X1 [K00408]
* 109251558: cytochrome b-c1 complex subunit Rieske, mitochondrial [K00411; EC 7.1.1.8]
* CYTB (6262383): cytochrome b [K00412]
* 109258332: cytochrome c1, heme protein, mitochondrial [K00413]
* 109247770: cytochrome b-c1 complex subunit 1, mitochondrial isoform X1 [K00414]
* 109255573: cytochrome b-c1 complex subunit 2, mitochondrial [K00415]
* 109266948: cytochrome b-c1 complex subunit 6, mitochondrial isoform X1 [K00416]
* 109278057: cytochrome b-c1 complex subunit 7 [K00417]
* 109250878: cytochrome b-c1 complex subunit 8 [K00418]
* 109253571: cytochrome b-c1 complex subunit 9 isoform X1 [K00419]
* 109257700: cytochrome b-c1 complex subunit 10 [K00420]
* WNT5B (109276247): protein Wnt-5b [K00444]
* WNT5A (109279118): protein Wnt-5a isoform X1 [K00444]
* WNT6 (109265051): protein Wnt-6 [K00445]
* WNT7A (109257500): protein Wnt-7a [K00572]
* WNT7B (109265719): protein Wnt-7b isoform X1 [K00572]
* WNT8A (109252095): protein Wnt-8a [K00714]
* WNT8B (109272682): protein Wnt-8b [K00714]
* PIK3C3 (109276389): phosphatidylinositol 3-kinase catalytic subunit type 3 [K00914; EC 2.7.1.137]
* PIK3CB (109259912): phosphatidylinositol 4,5-bisphosphate 3-kinase catalytic subunit beta isoform [K00922; EC 2.7.1.153]
* PIK3CD (109274075): phosphatidylinositol 4,5-bisphosphate 3-kinase catalytic subunit delta isoform isoform X1 [K00922; EC 2.7.1.153]
* PIK3CA (109275159): phosphatidylinositol 4,5-bisphosphate 3-kinase catalytic subunit alpha isoform [K00922; EC 2.7.1.153]
* LPL (109261142): lipoprotein lipase isoform X1 [K01059; EC 3.1.1.34]
* WNT9A (109259601): protein Wnt-9a isoform X1 [K01064]
* WNT9B (109259736): protein Wnt-9b [K01064]
* WNT10B (109249054): protein Wnt-10b [K01357]
* WNT10A (109265050): protein Wnt-10a [K01357]
* CAPN1 (109246719): calpain-1 catalytic subunit isoform X1 [K01367; EC 3.4.22.52]
* WNT11 (109267221): protein Wnt-11 [K01384]
* MME (109261526): neprilysin [K01389; EC 3.4.24.11]
* IDE (109264657): insulysin [K01408; EC 3.4.24.56]
* WNT16 (109268901): protein Wnt-16 [K01558]
* APAF1 (109265383): apoptotic protease-activating factor 1 isoform X1 [K02084]
* APC2 (109257701): adenomatous polyposis coli protein 2 [K02085]
* APC (109267599): adenomatous polyposis coli protein isoform X1 [K02085]
* CDK5 (109252371): cyclin-dependent-like kinase 5 isoform X1 [K02090; EC 2.7.11.22]
* CTNNB1 (109248805): catenin beta-1 [K02105]
* ATP8 (6262374): ATP synthase F0 subunit 8 [K02125]
* ATP6 (6262372): ATP synthase F0 subunit 6 [K02126]
* ATP5PB (109272040): ATP synthase F(0) complex subunit B1, mitochondrial [K02127]
* ATP5MC1 (109247338): ATP synthase F(0) complex subunit C1, mitochondrial [K02128]
* ATP5MC2 (109249209): ATP synthase F(0) complex subunit C2, mitochondrial isoform X1 [K02128]
* ATP5MC3 (109273398): ATP synthase F(0) complex subunit C3, mitochondrial [K02128]
* ATP5PF (109277860): ATP synthase-coupling factor 6, mitochondrial [K02131]
* ATP5F1A (109275772): ATP synthase subunit alpha, mitochondrial [K02132]
* ATP5F1B (109270344): ATP synthase subunit beta, mitochondrial isoform X1 [K02133; EC 7.1.2.2]
* ATP5F1D (109257693): ATP synthase subunit delta, mitochondrial [K02134]
* ATP5F1E (109253461): ATP synthase subunit epsilon, mitochondrial [K02135]
* 109257217: ATP synthase subunit epsilon, mitochondrial-like [K02135]
* ATP5F1C (109273752): ATP synthase subunit gamma, mitochondrial isoform X1 [K02136]
* ATP5PO (109249730): ATP synthase subunit O, mitochondrial [K02137]
* ATP5PD (109276954): ATP synthase subunit d, mitochondrial [K02138]
* AXIN1 (109259643): axin-1 isoform X1 [K02157]
* BAD (109246663): bcl2-associated agonist of cell death [K02158]
* DKK2 (109247753): dickkopf-related protein 2 [K02165]
* DKK1 (109255421): LOW QUALITY PROTEIN: dickkopf-related protein 1 [K02165]
* DKK4 (109262262): dickkopf-related protein 4 [K02165]
* CALM2 (109246761): calmodulin [K02183]
* CALM3 (109253192): calmodulin isoform X1 [K02183]
* 109257442: calmodulin-alpha-like [K02183]
* 109262226: calmodulin-like [K02183]
* CALML4 (109262791): calmodulin-like protein 4 isoform X1 [K02183]
* 109273783: calmodulin-like protein 3 [K02183]
* 109273784: calmodulin-like [K02183]
* 109273854: calmodulin-like protein 6 [K02183]
* CALML6 (109273951): calmodulin-like protein 6 isoform X1 [K02183]
* CALM1 (109274449): calmodulin [K02183]
* CASP3 (109251018): caspase-3 isoform X1 [K02187; EC 3.4.22.56]
* FZD2 (109258237): frizzled-2 [K02235]
* COX1 (6262371): cytochrome c oxidase subunit I [K02256; EC 7.1.1.9]
* COX2 (6262377): cytochrome c oxidase subunit II [K02261]
* COX3 (6262375): cytochrome c oxidase subunit III [K02262]
* 109245584: cytochrome c oxidase subunit 4 isoform 1, mitochondrial isoform X1 [K02263]
* 109272593: cytochrome c oxidase subunit 4 isoform 2, mitochondrial isoform X1 [K02263]
* 109252223: cytochrome c oxidase subunit 5A, mitochondrial-like [K02264]
* 109262678: cytochrome c oxidase subunit 5A, mitochondrial [K02264]
* 109247133: cytochrome c oxidase subunit 5B, mitochondrial [K02265]
* 109273931: cytochrome c oxidase subunit 5B, mitochondrial [K02265]
* 109261012: cytochrome c oxidase subunit 6A2, mitochondrial [K02266]
* 109267662: cytochrome c oxidase subunit 6A1, mitochondrial-like [K02266]
* 109277532: cytochrome c oxidase subunit 6A1, mitochondrial [K02266]
* 109251499: cytochrome c oxidase subunit 6B1 isoform X1 [K02267]
* 109259941: cytochrome c oxidase subunit 6B2 isoform X1 [K02267]
* 109278211: cytochrome c oxidase subunit 6B1-like [K02267]
* 109278022: cytochrome c oxidase subunit 6C [K02268]
* 109251497: cytochrome c oxidase subunit 7A1, mitochondrial isoform X1 [K02270]
* 109261722: cytochrome c oxidase subunit 7A-related protein, mitochondrial-like [K02270]
* 109263306: LOW QUALITY PROTEIN: cytochrome c oxidase subunit 7A2, mitochondrial [K02270]
* COX7A2L (109265251): cytochrome c oxidase subunit 7A-related protein, mitochondrial [K02270]
* 109245506: cytochrome c oxidase subunit 7B2, mitochondrial [K02271]
* 109258957: cytochrome c oxidase subunit 7B, mitochondrial [K02271]
* 109274895: cytochrome c oxidase subunit 7C, mitochondrial [K02272]
* 109246642: cytochrome c oxidase subunit 8A, mitochondrial [K02273]
* FZD3 (109262362): frizzled-3 isoform X1 [K02329]
* DVL2 (109245979): segment polarity protein dishevelled homolog DVL-2 isoform X1 [K02353]
* DVL1 (109273921): segment polarity protein dishevelled homolog DVL-1 isoform X1 [K02353]
* DVL3 (109275214): segment polarity protein dishevelled homolog DVL-3 isoform X1 [K02353]
* FZD4 (109267311): frizzled-4 isoform X1 [K02354]
* FADD (109246999): FAS-associated death domain protein [K02373]
* FZD5 (109265155): frizzled-5 [K02375]
* 109276176: frizzled-8-like [K02375]
* FZD8 (109276288): frizzled-8 [K02375]
* FZD6 (109277964): frizzled-6 [K02376]
* FZD7 (109259199): frizzled-7 [K02432]
* FZD1 (109263669): frizzled-1 [K02432]
* NFKB1 (109247385): nuclear factor NF-kappa-B p105 subunit isoform X1 [K02580]
* PIK3R2 (109247606): phosphatidylinositol 3-kinase regulatory subunit beta [K02649]
* PIK3R3 (109266953): phosphatidylinositol 3-kinase regulatory subunit gamma [K02649]
* PIK3R1 (109275060): phosphatidylinositol 3-kinase regulatory subunit alpha isoform X1 [K02649]
* PSMA1 (109271171): 20S proteasome subunit alpha 6 [K02725; EC 3.4.25.1]
* PSMA2 (109268003): 20S proteasome subunit alpha 2 [K02726; EC 3.4.25.1]
* PSMA3 (109268412): 20S proteasome subunit alpha 7 [K02727; EC 3.4.25.1]
* PSMA4 (109273597): 20S proteasome subunit alpha 3 [K02728; EC 3.4.25.1]
* PSMA5 (109271991): 20S proteasome subunit alpha 5 [K02729; EC 3.4.25.1]
* PSMA6 (109253321): 20S proteasome subunit alpha 1 [K02730; EC 3.4.25.1]
* PSMA7 (109253441): proteasome subunit alpha type-7 [K02731; EC 3.4.25.1]
* PSMA8 (109276470): proteasome subunit alpha type-7-like [K02731; EC 3.4.25.1]
* PSMB1 (109245456): 20S proteasome subunit beta 6 [K02732; EC 3.4.25.1]
* PSMB2 (109255498): 20S proteasome subunit beta 4 [K02734; EC 3.4.25.1]
* PSMB3 (109247396): 20S proteasome subunit beta 3 [K02735; EC 3.4.25.1]
* PSMB4 (109257007): 20S proteasome subunit beta 7 [K02736; EC 3.4.25.1]
* PSMB5 (109255037): 20S proteasome subunit beta 5 [K02737; EC 3.4.25.1]
* PSMB6 (109246008): 20S proteasome subunit beta 1 [K02738; EC 3.4.25.1]
* PSMB7 (109250189): 20S proteasome subunit beta 2 [K02739; EC 3.4.25.1]
* HRAS (109259759): GTPase HRas [K02833]
* FZD9 (109250592): frizzled-9 [K02842]
* FZD10 (109257591): frizzled-10 [K02842]
* PSMD2 (109275227): 26S proteasome regulatory subunit N1 [K03028]
* PSMD4 (109256995): 26S proteasome regulatory subunit N10 [K03029]
* PSMD14 (109271912): 26S proteasome non-ATPase regulatory subunit 14 [K03030]
* PSMD8 (109256649): 26S proteasome regulatory subunit N12 [K03031]
* PSMD1 (109264923): 26S proteasome regulatory subunit N2 [K03032]
* PSMD3 (109247431): 26S proteasome regulatory subunit N3 [K03033]
* PSMD12 (109277066): 26S proteasome regulatory subunit N5 [K03035]
* PSMD11 (109251911): 26S proteasome regulatory subunit N6 [K03036]
* PSMD6 (109279132): 26S proteasome regulatory subunit N7 [K03037]
* PSMD7 (109270692): 26S proteasome regulatory subunit N8 [K03038]
* PSMD13 (109259794): 26S proteasome regulatory subunit N9 [K03039]
* PSMC2 (109268118): 26S proteasome regulatory subunit T1 [K03061]
* PSMC1 (109274447): 26S proteasome regulatory subunit T2 [K03062]
* PSMC4 (109256642): 26S proteasome regulatory subunit T3 [K03063]
* PSMC6 (109268466): 26S proteasome regulatory subunit T4 [K03064]
* PSMC3 (109245124): 26S proteasome regulatory subunit T5 [K03065]
* PSMC5 (109277101): 26S proteasome regulatory subunit T6 [K03066]
* LRP5 (109246877): low-density lipoprotein receptor-related protein 5 [K03068]
* LRP6 (109268615): low-density lipoprotein receptor-related protein 6 [K03068]
* FRAT1 (109272709): proto-oncogene FRAT1 [K03069]
* GSK3B (109266441): glycogen synthase kinase-3 beta isoform X1 [K03083; EC 2.7.11.26]
* 109261937: GSK-3-binding protein FRAT2-like [K03096]
* FRAT2 (109272710): GSK-3-binding protein FRAT2 isoform X1 [K03096]
* CSNK2A2 (109270846): casein kinase II subunit alpha' isoform X1 [K03097; EC 2.7.11.1]
* CSNK2A1 (109272621): casein kinase II subunit alpha [K03097; EC 2.7.11.1]
* CSNK2B (109260518): casein kinase II subunit beta [K03115]
* TNF (109260532): tumor necrosis factor [K03156]
* TNFRSF1A (109276143): tumor necrosis factor receptor superfamily member 1A [K03158]
* TRAF2 (109258781): TNF receptor-associated factor 2 isoform X1 [K03173; EC 2.3.2.27]
* WNT1 (109249055): proto-oncogene Wnt-1 [K03209]
* EIF2S1 (109268294): eukaryotic translation initiation factor 2 subunit 1 [K03237]
* CAPN2 (109258888): calpain-2 catalytic subunit [K03853; EC 3.4.22.53]
* ND1 (6262379): NADH dehydrogenase subunit 1 [K03878; EC 7.1.1.2]
* ND2 (6262376): NADH dehydrogenase subunit 2 [K03879; EC 7.1.1.2]
* ND3 (6262373): NADH dehydrogenase subunit 3 [K03880; EC 7.1.1.2]
* ND4 (6262382): NADH dehydrogenase subunit 4 [K03881; EC 7.1.1.2]
* ND4L (6262378): NADH dehydrogenase subunit 4L [K03882; EC 7.1.1.2]
* ND5 (6262381): NADH dehydrogenase subunit 5 [K03883; EC 7.1.1.2]
* ND6 (6262380): NADH dehydrogenase subunit 6 [K03884; EC 7.1.1.2]
* NDUFS1 (109265174): NADH-ubiquinone oxidoreductase 75 kDa subunit, mitochondrial isoform X1 [K03934; EC 7.1.1.2]
* NDUFS2 (109257265): NADH dehydrogenase [ubiquinone] iron-sulfur protein 2, mitochondrial isoform X1 [K03935; EC 7.1.1.2]
* NDUFS3 (109245162): NADH dehydrogenase [ubiquinone] iron-sulfur protein 3, mitochondrial [K03936; EC 7.1.1.2]
* NDUFS4 (109275900): NADH dehydrogenase [ubiquinone] iron-sulfur protein 4, mitochondrial isoform X1 [K03937]
* NDUFS5 (109255473): NADH dehydrogenase [ubiquinone] iron-sulfur protein 5 [K03938]
* NDUFS6 (109267857): NADH dehydrogenase [ubiquinone] iron-sulfur protein 6, mitochondrial [K03939]
* NDUFS7 (109257694): NADH dehydrogenase [ubiquinone] iron-sulfur protein 7, mitochondrial isoform X1 [K03940; EC 7.1.1.2]
* NDUFS8 (109246872): NADH dehydrogenase [ubiquinone] iron-sulfur protein 8, mitochondrial isoform X1 [K03941; EC 7.1.1.2]
* NDUFV1 (109246866): NADH dehydrogenase [ubiquinone] flavoprotein 1, mitochondrial [K03942; EC 7.1.1.2]
* NDUFV2 (109248630): NADH dehydrogenase [ubiquinone] flavoprotein 2, mitochondrial [K03943; EC 7.1.1.2]
* NDUFV3 (109256940): NADH dehydrogenase [ubiquinone] flavoprotein 3, mitochondrial isoform X1 [K03944]
* NDUFA1 (109250759): NADH dehydrogenase [ubiquinone] 1 alpha subcomplex subunit 1 [K03945]
* NDUFA2 (109252177): NADH dehydrogenase [ubiquinone] 1 alpha subcomplex subunit 2 [K03946]
* NDUFA3 (109259272): NADH dehydrogenase [ubiquinone] 1 alpha subcomplex subunit 3 isoform X1 [K03947]
* COXFA4 (109263751): cytochrome c oxidase subunit NDUFA4 [K03948]
* COXFA4L2 (109270365): NADH dehydrogenase [ubiquinone] 1 alpha subcomplex subunit 4-like 2 [K03948]
* NDUFA5 (109268916): NADH dehydrogenase [ubiquinone] 1 alpha subcomplex subunit 5 isoform X1 [K03949]
* NDUFA6 (109265655): NADH dehydrogenase [ubiquinone] 1 alpha subcomplex subunit 6 [K03950]
* NDUFA7 (109254215): NADH dehydrogenase [ubiquinone] 1 alpha subcomplex subunit 7 [K03951]
* NDUFA8 (109269855): NADH dehydrogenase [ubiquinone] 1 alpha subcomplex subunit 8 [K03952]
* NDUFA9 (109276194): NADH dehydrogenase [ubiquinone] 1 alpha subcomplex subunit 9, mitochondrial [K03953]
* NDUFA10 (109264816): NADH dehydrogenase [ubiquinone] 1 alpha subcomplex subunit 10, mitochondrial isoform X1 [K03954]
* NDUFAB1 (109255552): acyl carrier protein, mitochondrial [K03955]
* NDUFA11 (109255913): NADH dehydrogenase [ubiquinone] 1 alpha subcomplex subunit 11 [K03956]
* NDUFB1 (109274474): NADH dehydrogenase [ubiquinone] 1 beta subcomplex subunit 1 [K03957]
* NDUFB2 (109269112): NADH dehydrogenase [ubiquinone] 1 beta subcomplex subunit 2, mitochondrial [K03958]
* NDUFB3 (109254468): NADH dehydrogenase [ubiquinone] 1 beta subcomplex subunit 3 isoform X1 [K03959]
* NDUFB4 (109266455): NADH dehydrogenase [ubiquinone] 1 beta subcomplex subunit 4 isoform X1 [K03960]
* NDUFB5 (109275170): NADH dehydrogenase [ubiquinone] 1 beta subcomplex subunit 5, mitochondrial isoform X1 [K03961]
* NDUFB6 (109252058): NADH dehydrogenase [ubiquinone] 1 beta subcomplex subunit 6 isoform X1 [K03962]
* NDUFB7 (109253972): NADH dehydrogenase [ubiquinone] 1 beta subcomplex subunit 7 [K03963]
* NDUFB8 (109272773): NADH dehydrogenase [ubiquinone] 1 beta subcomplex subunit 8, mitochondrial [K03964]
* NDUFB9 (109273168): NADH dehydrogenase [ubiquinone] 1 beta subcomplex subunit 9 isoform X1 [K03965]
* NDUFB10 (109278136): NADH dehydrogenase [ubiquinone] 1 beta subcomplex subunit 10 [K03966]
* NDUFC1 (109249489): NADH dehydrogenase [ubiquinone] 1 subunit C1, mitochondrial [K03967]
* NDUFC2 (109267264): NADH dehydrogenase [ubiquinone] 1 subunit C2 [K03968]
* CHRM1 (109246616): muscarinic acetylcholine receptor M1 [K04129]
* CHRM3 (109248850): muscarinic acetylcholine receptor M3 [K04131]
* CHRM5 (109258479): muscarinic acetylcholine receptor M5 [K04133]
* PPP3CA (109247332): serine/threonine-protein phosphatase 2B catalytic subunit alpha isoform isoform X1 [K04348; EC 3.1.3.16]
* PPP3CC (109277349): serine/threonine-protein phosphatase 2B catalytic subunit gamma isoform isoform X1 [K04348; EC 3.1.3.16]
* BRAF (109269114): serine/threonine-protein kinase B-raf isoform X1 [K04365; EC 2.7.11.1]
* RAF1 (109257492): RAF proto-oncogene serine/threonine-protein kinase isoform X1 [K04366; EC 2.7.11.1]
* MAP2K1 (109262816): dual specificity mitogen-activated protein kinase kinase 1 isoform X1 [K04368; EC 2.7.12.2]
* MAP2K2 (109255967): dual specificity mitogen-activated protein kinase kinase 2 isoform X1 [K04369; EC 2.7.12.2]
* MAPK1 (109259699): mitogen-activated protein kinase 1 [K04371; EC 2.7.11.24]
* MAPK3 (109261343): mitogen-activated protein kinase 3 [K04371; EC 2.7.11.24]
* ATF4 (109265586): cyclic AMP-dependent transcription factor ATF-4 [K04374]
* MAPT (109259745): microtubule-associated protein tau isoform X1 [K04380]
* IL1A (109264514): interleukin-1 alpha isoform X1 [K04383]
* AXIN2 (109277160): axin-2 [K04385]
* FAS (109255367): tumor necrosis factor receptor superfamily member 6 [K04390]
* CASP7 (109272923): caspase-7 [K04397; EC 3.4.22.60]
* CASP8 (109260762): caspase-8 isoform X1 [K04398; EC 3.4.22.61]
* CASP9 (109274153): caspase-9 isoform X1 [K04399; EC 3.4.22.62]
* MAP3K5 (109249879): mitogen-activated protein kinase kinase kinase 5 isoform X1 [K04426; EC 2.7.11.25]
* MAP2K7 (109254200): dual specificity mitogen-activated protein kinase kinase 7 isoform X1 [K04431; EC 2.7.12.2]
* MAPK8 (109264550): mitogen-activated protein kinase 8 isoform X1 [K04440; EC 2.7.11.24]
* MAPK10 (109276314): mitogen-activated protein kinase 10 isoform X1 [K04440; EC 2.7.11.24]
* MAPK9 (109278973): mitogen-activated protein kinase 9 isoform X1 [K04440; EC 2.7.11.24]
* DDIT3 (109270377): DNA damage-inducible transcript 3 protein [K04452]
* AKT3 (109251379): RAC-gamma serine/threonine-protein kinase isoform X1 [K04456; EC 2.7.11.1]
* AKT2 (109256570): RAC-beta serine/threonine-protein kinase [K04456; EC 2.7.11.1]
* AKT1 (109257810): RAC-alpha serine/threonine-protein kinase isoform X1 [K04456; EC 2.7.11.1]
* CHUK (109272766): inhibitor of nuclear factor kappa-B kinase subunit alpha isoform X1 [K04467; EC 2.7.11.10]
* PSEN1 (109253789): presenilin-1 isoform X1 [K04505; EC 3.4.23.-]
* IL1B (109264508): interleukin-1 beta [K04519]
* APP (109277861): amyloid beta A4 protein isoform X1 [K04520]
* BACE1 (109278589): beta-site APP-cleaving enzyme 1 (memapsin 2) [K04521; EC 3.4.23.46]
* PSEN2 (109250950): presenilin 2 [K04522; EC 3.4.23.-]
* APOE (109252896): apolipoprotein E [K04524]
* INS (109259395): insulin [K04526]
* INSR (109254164): insulin receptor isoform X1 [K04527; EC 2.7.10.1]
* SNCA (109275915): alpha-synuclein [K04528]
* APBB1 (109271060): amyloid beta A4 precursor protein-binding family B member 1 isoform X1 [K04529]
* NAE1 (109270804): NEDD8-activating enzyme E1 regulatory subunit isoform X1 [K04532]
* LRP1 (109270362): prolow-density lipoprotein receptor-related protein 1 isoform X1 [K04550]
* GRM5 (109267326): metabotropic glutamate receptor 5 [K04604]
* GNAQ (109275364): guanine nucleotide-binding protein G(q) subunit alpha isoform X1 [K04634]
* BID (109276279): BH3-interacting domain death agonist [K04726]
* RELA (109246747): transcription factor p65 isoform X1 [K04735]
* 109258466: caspase 12 [K04741; EC 3.4.22.-]
* CHRNA7 (109258939): nicotinic acetylcholine receptor alpha-7 [K04809]
* CACNA1C (109276255): voltage-dependent L-type calcium channel subunit alpha-1C isoform X1 [K04850]
* CACNA1D (109247930): voltage-dependent L-type calcium channel subunit alpha-1D isoform X1 [K04851]
* CACNA1F (109248097): voltage-dependent L-type calcium channel subunit alpha-1F isoform X1 [K04853]
* CACNA1S (109256096): voltage-dependent L-type calcium channel subunit alpha-1S [K04857]
* ITPR1 (109254652): inositol 1,4,5-trisphosphate receptor type 1 isoform X1 [K04958]
* ITPR2 (109268756): inositol 1,4,5-trisphosphate receptor type 2 isoform X1 [K04959]
* ITPR3 (109271454): inositol 1,4,5-trisphosphate receptor type 3 isoform X1 [K04960]
* RYR3 (109258480): ryanodine receptor 3 [K04963]
* GRIN1 (109260229): glutamate receptor ionotropic, NMDA 1 isoform X1 [K05208]
* GRIN2A (109278305): glutamate receptor ionotropic, NMDA 2A [K05209]
* GRIN2B (109268638): glutamate receptor ionotropic, NMDA 2B [K05210]
* GRIN2C (109276963): glutamate receptor ionotropic, NMDA 2C isoform X1 [K05211]
* GRIN2D (109252879): glutamate receptor ionotropic, NMDA 2D [K05212]
* IL6 (109263814): interleukin-6 isoform X1 [K05405]
* CSF1 (109272007): macrophage colony-stimulating factor 1 isoform X1 [K05453]
* ATP2A3 (109255119): sarcoplasmic/endoplasmic reticulum calcium ATPase 3 isoform X1 [K05853; EC 7.2.2.10]
* ATP2A1 (109256497): sarcoplasmic/endoplasmic reticulum calcium ATPase 1 isoform X1 [K05853; EC 7.2.2.10]
* ATP2A2 (109277669): sarcoplasmic/endoplasmic reticulum calcium ATPase 2 [K05853; EC 7.2.2.10]
* PLCB3 (109246661): 1-phosphatidylinositol 4,5-bisphosphate phosphodiesterase beta-3 isoform X1 [K05858; EC 3.1.4.11]
* PLCB2 (109263166): 1-phosphatidylinositol 4,5-bisphosphate phosphodiesterase beta-2 isoform X1 [K05858; EC 3.1.4.11]
* PLCB4 (109274721): 1-phosphatidylinositol 4,5-bisphosphate phosphodiesterase beta-4 isoform X1 [K05858; EC 3.1.4.11]
* PLCB1 (109274722): 1-phosphatidylinositol 4,5-bisphosphate phosphodiesterase beta-1 isoform X1 [K05858; EC 3.1.4.11]
* VDAC1 (109250866): voltage-dependent anion-selective channel protein 1 [K05862]
* SLC25A31 (109249044): ADP/ATP translocase 4 [K05863]
* SLC25A5 (109250770): ADP/ATP translocase 2 [K05863]
* SLC25A4 (109251009): ADP/ATP translocase 1 [K05863]
* SLC25A6 (109256146): ADP/ATP translocase 3 [K05863]
* PPID (109262474): peptidyl-prolyl cis-trans isomerase D [K05864; EC 5.2.1.8]
* ADAM17 (109268814): disintegrin and metalloproteinase domain-containing protein 17 isoform X1 [K06059; EC 3.4.24.86]
* PSENEN (109251493): presenilin enhancer 2 [K06170]
* NCSTN (109257251): nicastrin [K06171]
* APH1A (109257046): gamma-secretase subunit APH-1 [K06172]
* APH1B (109262883): gamma-secretase subunit APH-1 [K06172]
* PPP3R1 (109262013): calcineurin subunit B type 1 isoform X1 [K06268]
* PPP3R2 (109270050): calcineurin subunit B type 2 [K06268]
* ADRM1 (109253437): 26S proteasome regulatory subunit N13 [K06691]
* PSMD9 (109277696): 26S proteasome regulatory subunit N4 [K06693]
* ADAM10 (109262917): disintegrin and metalloproteinase domain-containing protein 10 [K06704; EC 3.4.24.81]
* IRS2 (109264073): LOW QUALITY PROTEIN: insulin receptor substrate 2 [K07187]
* MTOR (109274103): serine/threonine-protein kinase mTOR [K07203; EC 2.7.11.1]
* IKBKB (109262264): inhibitor of nuclear factor kappa-B kinase subunit beta isoform X1 [K07209; EC 2.7.11.10]
* IKBKG (109261148): NF-kappa-B essential modulator [K07210]
* 109261721: NF-kappa-B essential modulator-like [K07210]
* TUBA1B (109249063): tubulin alpha-1B chain [K07374]
* 109249064: tubulin alpha [K07374]
* 109249287: tubulin alpha [K07374]
* 109253878: tubulin alpha [K07374]
* 109256498: tubulin alpha [K07374]
* 109258604: tubulin alpha [K07374]
* 109261661: tubulin alpha [K07374]
* 109265033: tubulin alpha [K07374]
* TUBAL3 (109273788): tubulin alpha chain-like 3 [K07374]
* TUBA8 (109276285): tubulin alpha-8 chain [K07374]
* 109245713: tubulin beta [K07375]
* TUBB2B (109249460): tubulin beta [K07375]
* TUBB2A (109249462): tubulin beta [K07375]
* TUBB (109249509): tubulin beta [K07375]
* TUBB1 (109253460): tubulin beta [K07375]
* TUBB4A (109255958): tubulin beta [K07375]
* TUBB6 (109257628): tubulin beta [K07375]
* TUBB4B (109260248): tubulin beta [K07375]
* BACE2 (109249665): beta-site APP-cleaving enzyme 2 (memapsin 1) [K07747; EC 3.4.23.45]
* KRAS (109268745): GTPase KRas isoform X1 [K07827]
* NRAS (109272105): GTPase NRas [K07828]
* NOX1 (109258835): NADPH oxidase 1 isoform X1 [K08008]
* ULK2 (109245806): serine/threonine-protein kinase ULK2 [K08269; EC 2.7.11.1]
* ATG13 (109245102): autophagy-related protein 13 isoform X1 [K08331]
* PIK3R4 (109258981): phosphoinositide 3-kinase regulatory subunit 4 [K08333; EC 2.7.11.1]
* BECN2 (109250249): beclin-2 [K08334]
* BECN1 (109258570): beclin-1 isoform X1 [K08334]
* HSD17B10 (109260276): 3-hydroxyacyl-CoA dehydrogenase / 3-hydroxy-2-methylbutyryl-CoA dehydrogenase [K08683; EC 1.1.1.35, 1.1.1.178]
* 109269619: cytochrome c [K08738]
* ARAF (109248156): serine/threonine-protein kinase A-Raf [K08845; EC 2.7.11.1]
* ERN1 (109277087): serine/threonine-protein kinase/endoribonuclease IRE1 isoform X1 [K08852; EC 2.7.11.1, 3.1.26.-]
* EIF2AK3 (109254125): eukaryotic translation initiation factor 2-alpha kinase 3 [K08860; EC 2.7.11.1]
* CSNK1A1 (109275937): casein kinase I isoform X1 [K08957; EC 2.7.11.1]
* CSNK1E (109265563): casein kinase I isoform X1 [K08960; EC 2.7.11.1]
* XBP1 (109253547): X box-binding protein 1 [K09027]
* ATF6 (109276666): cyclic AMP-dependent transcription factor ATF-6 alpha [K09054]
* PPIF (109264473): peptidyl-prolyl cis-trans isomerase F, mitochondrial isoform X1 [K09565; EC 5.2.1.8]
* KIF5A (109270378): kinesin heavy chain isoform X1 [K10396; EC 5.6.1.3]
* KIF5C (109270811): kinesin heavy chain [K10396; EC 5.6.1.3]
* KIF5B (109276315): kinesin-1 heavy chain [K10396; EC 5.6.1.3]
* KLC2 (109246784): kinesin light chain [K10407]
* KLC3 (109253238): kinesin light chain [K10407]
* KLC1 (109257778): kinesin light chain [K10407]
* KLC4 (109271646): kinesin light chain [K10407]
* 109263230: 26S proteasome complex subunit DSS1-like [K10881]
* NDUFB11 (109248171): NADH dehydrogenase [ubiquinone] 1 beta subcomplex subunit 11, mitochondrial [K11351]
* NDUFA12 (109265353): NADH dehydrogenase [ubiquinone] 1 alpha subcomplex subunit 12 [K11352]
* NDUFA13 (109247671): NADH dehydrogenase [ubiquinone] 1 alpha subcomplex subunit 13 [K11353]
* CDK5R1 (109251915): cyclin-dependent kinase 5 activator 1 [K11716]
* PTGS2 (109253602): prostaglandin G/H synthase 2 [K11987; EC 1.14.99.1]
* NOS1 (109277571): nitric oxide synthase, brain isoform X1 [K13240; EC 1.14.13.39]
* NOS2 (109251875): nitric oxide synthase, inducible isoform X1 [K13241; EC 1.14.13.39]
* SLC39A2 (109255776): solute carrier family 39 (zinc transporter), member 1/2/3 [K14709]
* SLC39A1 (109256219): solute carrier family 39 (zinc transporter), member 1/2/3 [K14709]
* SLC39A3 (109260821): solute carrier family 39 (zinc transporter), member 1/2/3 [K14709]
* SLC39A4 (109258410): solute carrier family 39 (zinc transporter), member 4 [K14710]
* SLC39A5 (109270323): solute carrier family 39 (zinc transporter), member 5 [K14711]
* SLC39A6 (109276405): solute carrier family 39 (zinc transporter), member 6 [K14712]
* SLC39A7 (109271426): solute carrier family 39 (zinc transporter), member 7 [K14713]
* SLC39A8 (109247369): solute carrier family 39 (zinc transporter), member 8 [K14714]
* SLC39A9 (109268254): solute carrier family 39 (zinc transporter), member 9 [K14715]
* SLC39A10 (109254416): solute carrier family 39 (zinc transporter), member 10 [K14716]
* 109261591: solute carrier family 39 (zinc transporter), member 10 [K14716]
* SLC39A11 (109277009): solute carrier family 39 (zinc transporter), member 11 [K14717]
* SLC39A13 (109245123): solute carrier family 39 (zinc transporter), member 13 [K14719]
* SLC39A14 (109277351): solute carrier family 39 (zinc transporter), member 14 [K14720]
* VDAC2 (109264442): voltage-dependent anion-selective channel protein 2 [K15040]
* VDAC3 (109262260): voltage-dependent anion-selective channel protein 3 isoform X1 [K15041]
* IRS1 (109264970): insulin receptor substrate 1 [K16172]
* EIF2AK2 (109265829): interferon-induced, double-stranded RNA-activated protein kinase isoform X1 [K16195; EC 2.7.11.1]
* 109251297: insulin receptor substrate 1-like isoform X1 [K17445]
* IRS4 (109253661): insulin receptor substrate 4 [K17446]
* RB1CC1 (109258427): RB1-inducible coiled-coil protein 1 isoform X1 [K17589]
* ATG14 (109268435): beclin 1-associated autophagy-related key regulator [K17889]
* ATG2A (109246688): autophagy-related protein 2 homolog A isoform X1 [K17906]
* ATG2B (109274532): autophagy-related protein 2 homolog B isoform X1 [K17906]
* WIPI2 (109251061): WD repeat domain phosphoinositide-interacting protein 2 [K17908]
* WIPI1 (109277039): WD repeat domain phosphoinositide-interacting protein 1 isoform X1 [K17908]
* AMBRA1 (109245100): activating molecule in BECN1-regulated autophagy protein 1 [K17985]
* AGER (109260522): advanced glycosylation end product-specific receptor isoform X1 [K19722]
* ATG101 (109249138): autophagy-related protein 101 [K19730]
* RTN4 (109251304): reticulon-4 isoform X1 [K20720]
* RTN3 (109246630): reticulon-3 isoform X1 [K20723]
* MCU (109264395): calcium uniporter protein, mitochondrial isoform X1 [K20858]
* NRBF2 (109264310): nuclear receptor-binding factor 2 isoform X1 [K21246]
* ULK1 (109260065): serine/threonine-protein kinase ULK1 [K21357; EC 2.7.11.1]
* SLC11A2 (109249112): natural resistance-associated macrophage protein 2 isoform X1 [K21398]
* CYBB (109248000): cytochrome b-245 heavy chain isoform X1 [K21421; EC 1.-.-.-]
* NOX4 (109267330): NADPH oxidase 4 [K21423; EC 1.6.3.-]
